Organism: Setaria viridis
Source: MapMan bin assignment (PLAZA 5.0)

Genes assigned to this bin (1):
- LOC117849603 (structural maintenance of chromosomes protein 4)

MapMan bin: Cell cycle organisation > mitosis and meiosis > chromatin condensation > condensin I/II complex > component CAP-C/SMC4
Identifier: 13.3.1.1.1
Parent bin: Cell cycle organisation > mitosis and meiosis > chromatin condensation > condensin I/II complex
